Target: FSAF1
Organism: Homo sapiens
Evidence: text mining, prediction, high-throughput screens or automatic expansion of pathway diagrams; not curated as such by hand
Identifier: Q8NDD1
Protein name: 40S small subunit processome assembly factor 1

Text-mined or predicted regulation:
Transcription factors without a cited paper, each regulates transcription of FSAF1: CEBPA, ETS1, HNF4A, TFAP2C [PAZAR, DoRothEA confidence D]; ELF1 [ENCODE-proximal]